# Exopolysaccharide biosynthesis - Bradyrhizobium icense
KEGG pathway bic00543
Organism: Bradyrhizobium icense (Prokaryotes > Bacteria > Alphaproteobacteria > Bradyrhizobium)
The steps and any description are KEGG's general ones. This genome's genes are matched to them by orthology.
Class: Metabolism > Glycan biosynthesis and metabolism

Extracellular polysaccharides or exopolysaccharides (EPS) are diverse macromolecules synthesized by microorganisms and secreted into the surrounding environment. Major parts of biofilms for bacterial communities are formed by exopolysaccharides, such as colonic acid, alginate, Psl polysaccharide, poly-N-acetyl-glucosamine and vibrio polysaccharide. Other examples of EPSs include amylovoran and stewartan in plant-pathogenic bacteria, as well as industrially used xanthan.

Genes:
  LMTR13_28945: hypothetical protein [K19294]
  LMTR13_04070: serine acetyltransferase [K00640; EC 2.3.1.30]
  LMTR13_09880: serine acetyltransferase [K00640; EC 2.3.1.30]
  LMTR13_16105: serine O-acetyltransferase [K00640; EC 2.3.1.30]
  LMTR13_09660: undecaprenyl-phosphate glucose phosphotransferase [K13656; EC 2.7.8.31]
  LMTR13_34265: hypothetical protein
